(R)-mevalonate biosynthesis in Trichomonas vaginalis G3

Class: Metabolic intermediate biosynthesis. Proteins placed by automatic annotation (unreviewed entries).

Sub-pathway: (R)-mevalonate from acetyl-CoA
Step 2 of 3: hydroxymethylglutaryl-CoA synthase (EC 2.3.3.10). Genes: TVAG_304570 (A2F2P2), TVAG_438940 (A2FZ93)
  acetoacetyl-CoA + acetyl-CoA + H2O = (3S)-3-hydroxy-3-methylglutaryl-CoA + CoA + H(+) [RHEA:10188]
